# Inositol phosphate metabolism - Brevibacillus brevis
KEGG pathway bbe00562
Organism: Brevibacillus brevis (Prokaryotes > Bacteria > Bacilli > Brevibacillus)
Projected from a reference pathway through KEGG orthologs, so not all of it need apply to this organism.
Class: Metabolism > Carbohydrate metabolism

## Reactions
* 1D-myo-Inositol 3-phosphate => myo-Inositol. 1D-myo-Inositol 3-phosphate + H2O <=> myo-Inositol + Orthophosphate (R01187, EC 3.1.3.25). Catalysed by myo-inositol-1(or 4)-monophosphatase: BBR47_11220, BBR47_42740, suhB (BBR47_43370).
* Inositol 1-phosphate => myo-Inositol. Inositol 1-phosphate + H2O <=> myo-Inositol + Orthophosphate (R01185, EC 3.1.3.25). Catalysed by myo-inositol-1(or 4)-monophosphatase: BBR47_11220, BBR47_42740, suhB.
* 3-Oxopropanoate => Acetyl-CoA. 3-Oxopropanoate + CoA + NAD+ <=> Acetyl-CoA + CO2 + NADH + H+ (R00705, EC 1.2.1.18, 1.2.1.27). Catalysed by malonate-semialdehyde dehydrogenase (acetylating) / methylmalonate-semialdehyde dehydrogenase: mmsA (BBR47_32460).
* 3-Oxopropanoate => Acetyl-CoA. 3-Oxopropanoate + CoA + NADP+ <=> Acetyl-CoA + CO2 + NADPH + H+ (R00706, EC 1.2.1.18). Catalysed by malonate-semialdehyde dehydrogenase (acetylating) / methylmalonate-semialdehyde dehydrogenase: mmsA.
* Glycerone phosphate => D-Glyceraldehyde 3-phosphate. D-Glyceraldehyde 3-phosphate <=> Glycerone phosphate (R01015, EC 5.3.1.1). Catalysed by triosephosphate isomerase (TIM): tpiA (BBR47_52370).
* myo-Inositol 4-phosphate => myo-Inositol. myo-Inositol 4-phosphate + H2O <=> myo-Inositol + Orthophosphate (R01186, EC 3.1.3.25). Catalysed by myo-inositol-1(or 4)-monophosphatase: BBR47_11220, BBR47_42740, suhB.
* scyllo-Inositol <=> 2,4,6/3,5-Pentahydroxycyclohexanone. scyllo-Inositol + NADP+ <=> 2,4,6/3,5-Pentahydroxycyclohexanone + NADPH + H+ (R09954, EC 1.1.1.-). Catalysed by scyllo-inositol 2-dehydrogenase (NADP+): BBR47_37590.
